# Cell wall organisation > cellulose > cellulose synthase complex (CSC) > microtubule-dependent CSC insertion > regulatory protein (CSI)

Organism: Secale cereale
Source: MapMan bin assignment (PLAZA 5.0)

Genes assigned to this bin (2):
- GWHGASIY019135
- GWHGASIY020932

Identifier: 21.1.1.4.2
Parent bin: Cell wall organisation > cellulose > cellulose synthase complex (CSC) > microtubule-dependent CSC insertion
